Sulfur metabolism in Daphnia galeata

Class: Energy metabolism. Proteins placed by automatic annotation (unreviewed entries).

Other members. Genes: DGAL_LOCUS16775 (A0A8J2WVA0)
